RNA Polymerase II Transcription

Organism: Plasmodium falciparum
Source: Reactome R-PFA-73857; GO: transcription by RNA polymerase II (GO:0006366)

Inferred computationally, by protein orthology, from the curated human pathway; names of forms and residue numbers follow that pathway's proteins.

References, PMID: 26789250, 14969722

Parent pathway: Gene expression (Transcription)
Contains the pathways:
- RNA Polymerase II Transcription Elongation
- RNA Polymerase II Pre-transcription Events
- Generic Transcription Pathway
- RNA Polymerase II Transcription Initiation And Promoter Clearance
- RNA Pol II CTD phosphorylation and interaction with CE

Genes (sub-pathways included) (42): 14-3-3I, GluPho, PF13_0023, PF3D7_0110400, PF3D7_0111900, PF3D7_0205500, PF3D7_0215700, PF3D7_0303300, PF3D7_0317200, PF3D7_0318200, PF3D7_0407700, PF3D7_0415500, PF3D7_0512300, PF3D7_0517400, PF3D7_0602500, PF3D7_0606100, PF3D7_0610900, PF3D7_0705000, PF3D7_0708100, PF3D7_0923000, PF3D7_0934100, PF3D7_1012700, PF3D7_1027400, PF3D7_1030000, PF3D7_1037600, PF3D7_1103700, PF3D7_1213700, PF3D7_1244200, PF3D7_1314900, PF3D7_1324400, PF3D7_1342700, PF3D7_1353500, PF3D7_1364800, PF3D7_1441400, PF3D7_1441900, PF3D7_1442500, PF3D7_1463700, PIP5K, Q8IIR9, Q8ILA4, SUB1, SUB2